Ubiquinone and other terpenoid-quinone biosynthesis - Bacteroides zhangwenhongii
KEGG pathway bza00130
Organism: Bacteroides zhangwenhongii (Prokaryotes > Bacteria > Bacteroidota > Bacteroides)
Derived from the reference map by orthology, which does not show that the pathway is active here.
Only part of this genome's gene assignments is listed here.
Class: Metabolism > Metabolism of cofactors and vitamins

Ubiquinone (UQ), also called coenzyme Q, and plastoquinone (PQ) are electron carriers in oxidative phosphorylation and photosynthesis, respectively. The quinoid nucleus of ubiquinone is derived from the shikimate pathway; 4-hydroxybenzoate is directly formed from chorismate in bacteria, while it can be formed from either chorismate or tyrosine in yeast. The following biosynthesis of terpenoid moiety involves reactions of prenylation, decarboxylation, and three hydroxylations alternating with three methylations. The order of these reactions are somewhat different between bacteria and yeast. Phylloquinone (vitamin K1), menaquinone (vitamin K2), and tocopherol (vitamin E) are fat-soluble vitamins. Phylloquinone is a compound present in all photosynthetic plants serving as a cofactor for photosystem I-mediated electron transport. Menaquinone is an obligatory component of the electron-transfer pathway in bacteria.

Reactions:
* Isochorismate => 2-Succinyl-5-enolpyruvyl-6-hydroxy-3-cyclohexene-1-carboxylate. Isochorismate + 2-Oxoglutarate <=> 2-Succinyl-5-enolpyruvyl-6-hydroxy-3-cyclohexene-1-carboxylate + CO2 (R08165, EC 2.2.1.9). Catalysed by 2-succinyl-5-enolpyruvyl-6-hydroxy-3-cyclohexene-1-carboxylate synthase: menD (ACNOHN_20965).
* (1R,6R)-6-Hydroxy-2-succinylcyclohexa-2,4-diene-1-carboxylate => 2-Succinylbenzoate. 2-Succinylbenzoate + H2O <=> (1R,6R)-6-Hydroxy-2-succinylcyclohexa-2,4-diene-1-carboxylate (R04031, EC 4.2.1.113). Catalysed by o-succinylbenzoate synthase: ACNOHN_20955.
* 2-Succinylbenzoyl-CoA <=> 1,4-Dihydroxy-2-naphthoyl-CoA. 2-Succinylbenzoyl-CoA <=> 1,4-Dihydroxy-2-naphthoyl-CoA + H2O (R07263, EC 4.1.3.36). Catalysed by naphthoate synthase: menB (ACNOHN_20960).
